L-lysine degradation via saccharopine pathway in Malassezia vespertilionis

Class: Amino-acid degradation. Proteins placed by automatic annotation (unreviewed entries).

Other members. Genes: KGD2 (MVES_003507, A0A2N1J7V9)
